# Sulfur relay system - Chitinibacter bivalviorum
KEGG pathway chiz04122
Organism: Chitinibacter bivalviorum (Prokaryotes > Bacteria > Betaproteobacteria > Chitinibacter)
Derived from the reference map by orthology, which does not show that the pathway is active here.
Class: Genetic Information Processing > Folding, sorting and degradation

Ubiquitin and ubiquitin-like proteins (Ubls) are signalling messengers that control many cellular functions, such as cell proliferation, apoptosis, and DNA repair. It is suggested that Ub-protein modification evolved from prokaryotic sulfurtransfer systems. Molybdenum cofactor (Moco) and thiamin are sulfur-containing cofactors whose biosynthesis includes a key sulfur transfer step that uses unique sulfur carrier proteins, MoaD and ThiS. Ubiquitin, MoaD, and ThiS are all structurally related proteins whose C-termini are activated through adenylation by homologous E1-like enzymes. s2T biosynthesis may share similar chemistry with Moco and thiamin synthesis. In Saccharomyces cerevisiae, Urm1 and Uba4 function as part of a ubl protein conjugation system, though they have sequence homology to bacterial sulfur-transfer enzymes and the ability to function in sulfur transfer.

Interactions and regulation (reference wiring, genes placed by orthology)
* Key: -> activation, -| inhibition, => induced expression, =| repressed expression, --- binding, -+- dissociation, ..> indirect effect, -/- lost interaction, ... state change.
* HQ393_08635 [iscS] -> HQ393_02545 [TST]
* HQ393_08635 [iscS] -> HQ393_12375 [tusA]
* HQ393_11755 [moaD] --- HQ393_01050 [moeB]
* HQ393_11755 [moaD] -> moaE
* HQ393_08635 [iscS] -> HQ393_01050 [moeB]

Genes
* HQ393_08635: IscS subfamily cysteine desulfurase [K04487; EC 2.8.1.7]
* HQ393_02545: sulfurtransferase [K01011; EC 2.8.1.1, 2.8.1.2]
* HQ393_12375: sulfurtransferase TusA family protein [K04085; EC 2.8.1.-]
* mnmA (HQ393_00715): tRNA 2-thiouridine(34) synthase MnmA [K00566; EC 2.8.1.13]
* moaE (HQ393_11750): molybdopterin synthase catalytic subunit MoaE [K03635; EC 2.8.1.12]
* moaA (HQ393_11775): GTP 3',8-cyclase MoaA [K03639; EC 4.1.99.22]
* HQ393_11755: MoaD/ThiS family protein [K03636]
* HQ393_01050: molybdopterin-synthase adenylyltransferase MoeB [K21029; EC 2.7.7.80]
* moaC (HQ393_11740): cyclic pyranopterin monophosphate synthase MoaC [K03637; EC 4.6.1.17]
* mog (HQ393_06575): molybdopterin adenylyltransferase [K03831; EC 2.7.7.75]
* thiS (HQ393_00530): sulfur carrier protein ThiS [K03154]
